Organism: Rhodnius neglectus. Proteins placed by automatic annotation (unreviewed entries).

Member: tRNA carboxymethyluridine synthase (EC 2.3.1.311). Genes: A0A0P4VVZ6
  uridine(34) in tRNA + acetyl-CoA + S-adenosyl-L-methionine + H2O = 5-(carboxymethyl)uridine(34) in tRNA + 5'-deoxyadenosine + L-methionine + CoA + 2 H(+) [RHEA:61020]
Other members. Genes: A0A0P4VJS6, A0A0P4VV87

Pathway: 5-methoxycarbonylmethyl-2-thiouridine-tRNA biosynthesis (trna modification) in Rhodnius neglectus.
